Ubiquinone biosynthesis in Camphora micrantha

Class: Cofactor biosynthesis. Proteins placed by automatic annotation (unreviewed entries).

Member: 2-methoxy-6-polyprenyl-1,4-benzoquinol methylase (EC 2.1.1.201). Genes: COQ5 (CKAN_02376900, A0A443PUP1)
  a 2-methoxy-6-(all-trans-polyprenyl)benzene-1,4-diol + S-adenosyl-L-methionine = a 5-methoxy-2-methyl-3-(all-trans-polyprenyl)benzene-1,4-diol + S-adenosyl-L-homocysteine + H(+) [RHEA:28286]
Member: 3-demethylubiquinol 3-O-methyltransferase (EC 2.1.1.64); polyprenyldihydroxybenzoate methyltransferase (EC 2.1.1.114). Genes: COQ3 (CKAN_01822600, A0A3S3MSY1)
  a 3-demethylubiquinol + S-adenosyl-L-methionine = a ubiquinol + S-adenosyl-L-homocysteine + H(+) [RHEA:44380]
  a 3-demethylubiquinone + S-adenosyl-L-methionine = a ubiquinone + S-adenosyl-L-homocysteine [RHEA:81215]
  a 3,4-dihydroxy-5-(all-trans-polyprenyl)benzoate + S-adenosyl-L-methionine = a 4-hydroxy-3-methoxy-5-(all-trans-polyprenyl)benzoate + S-adenosyl-L-homocysteine + H(+) [RHEA:44452]
Member: 4-hydroxybenzoate polyprenyltransferase (EC 2.5.1.39). Genes: CKAN_01953100 (A0A3S3NM61)
  an all-trans-polyprenyl diphosphate + 4-hydroxybenzoate = a 4-hydroxy-3-(all-trans-polyprenyl)benzoate + diphosphate [RHEA:44504]
Member: 4-hydroxy-3-methoxy-5-polyprenylbenzoate decarboxylase (EC 4.1.1.130). Genes: CKAN_02238700 (A0A443PQU2), CKAN_02238900 (A0A443PQW1)
  a 4-hydroxy-3-methoxy-5-(all-trans-polyprenyl)benzoate + H(+) = a 2-methoxy-6-(all-trans-polyprenyl)phenol + CO2 [RHEA:81179]
Member: 4-hydroxy-3-polyprenylbenzoate 5-hydroxylase (EC 1.14.15.45); 2-methoxy-6-polyprenylphenol 4-hydroxylase (EC 1.14.15.46). Genes: COQ6 (CKAN_01802800, A0A3S3MZ14)
  a 4-hydroxy-3-(all-trans-polyprenyl)benzoate + 2 reduced [2Fe-2S]-[ferredoxin] + O2 + 2 H(+) = a 3,4-dihydroxy-5-(all-trans-polyprenyl)benzoate + 2 oxidized [2Fe-2S]-[ferredoxin] + H2O [RHEA:81195]
  a 2-methoxy-6-(all-trans-polyprenyl)phenol + 2 reduced [2Fe-2S]-[ferredoxin] + O2 + 2 H(+) = a 2-methoxy-6-(all-trans-polyprenyl)benzene-1,4-diol + 2 oxidized [2Fe-2S]-[ferredoxin] + H2O [RHEA:81183]
Other members. Genes: CKAN_02522700 (A0A3S3R5Z2)
